# Secondary Metabolites: Valine and L-Leucine Biosynthesis from Pyruvate (SMP0451576, PW468784)

Organism: Escherichia coli (strain K12 / MC4100 / BW2952)
Category: Metabolite Pathway / Metabolic
Propagated by homology from SMP0000994

## Summary
The biosynthesis of Valine and L-leucine from pyruvic acid starts with pyruvic acid interacting with a hydrogen ion through a acetolactate synthase / acetohydroxybutanoate synthase resulting in a release of a carbon dioxide, a (S)-2-acetolactate. The latter compound then interacts with a hydrogen ion through a NADPH-driven acetohydroxy acid isomeroreductase resulting in the release of a NADP, a (R) 2,3-dihydroxy-3-methylvalerate. The latter compound is then dehydrated by a dihydroxy acid dehydratase resulting in the release of a water molecule an 3-methyl-2-oxovaleric acid. The 3-methyl-2-oxovaleric acid can produce an L-valine by interacting with a L-glutamic acid through a Valine Transaminase resulting in the release of a Oxoglutaric acid and a L-valine. The 3-methyl-2-oxovaleric acid then interacts with an acetyl-CoA and a water molecule through a 2-isopropylmalate synthase resulting in the release of a hydrogen ion, a Coenzyme A and a 2-Isopropylmalic acid. The isopropylimalic acid is then hydrated by interacting with a isopropylmalate isomerase resulting in a 3-isopropylmalate. This compound then interacts with an NAD driven 3-isopropylmalate dehydrogenase resulting in a NADH, a hydrogen ion and a 2-isopropyl-3-oxosuccinate. The latter compound then interacts with hydrogen ion spontaneously resulting in a carbon dioxide and a ketoleucine. The ketoleucine then interacts with a L-glutamic acid through a branched-chain amino-acid aminotransferase resulting in the oxoglutaric acid and L-leucine.

## Reactions among these elements
1. 2-Isopropyl-3-oxosuccinate + Hydrogen Ion => Carbon dioxide + Ketoleucine
2. 2-Isopropylmalic acid => Water + Isopropylmaleate; catalyst: isopropylmalate isomerase 	 (leuC, leuD)
3. Isopropylmaleate + Water => 3-Isopropylmalate; catalyst: isopropylmalate isomerase 	 (leuC, leuD)
4. NAD + Coenzyme A + Pyruvic acid => Acetyl-CoA + Carbon dioxide + NADH

## Proteins
2-succinyl-5-enolpyruvyl-6-hydroxy-3-cyclohexene-1-carboxylate synthase (menD, P17109); Zinc transporter zupT (zupT, P0A8H3); Undecaprenyl-phosphate 4-deoxy-4-formamido-L-arabinose transferase (arnC, P77757); L-threonine 3-dehydrogenase (tdh, P07913); 3-isopropylmalate dehydratase small subunit (leuD, P30126); Glycerol-3-phosphate dehydrogenase [NAD(P)+] (gpsA, P0A6S7); Adenosine deaminase (add, P22333); Serine--tRNA ligase; Pyruvate dehydrogenase

## Genes in the diagram
yajQ, serS, mdtL

## Compounds and other labels in the diagram
(R) 2,3-Dihydroxy-3-methylvalerate; (S)-2-Acetolactate; 2-Isopropyl-3-oxosuccinate; 2-Isopropylmalic acid; 3-Hydroxy-3-methyl-2-oxobutanoic acid; 3-Isopropylmalate; 3-isopropylmalate dehydratase small subunit ; 3-Methyl-2-oxovaleric acid; Acetyl-CoA; Carbon dioxide; Coenzyme A; Hydrogen Ion; Isopropylmaleate; Ketoleucine; L-Glutamic acid; L-Leucine; L-Valine; NAD; NADH; NADP; NADPH; Oxoglutaric acid; Protein; Pyruvic acid; Water